guanosine deoxyribonucleotides de novo biosynthesis I

Organism: Prunus persica
Source: PpersicaCyc enzyme list, placed on PMN pathways by enzyme name (computationally predicted pathway/genome database)

Identifier: PWY-7226
Pathway class: Guanosine Deoxyribonucleotide De Novo Biosynthesis
Part of: superpathway of purine nucleotides de novo biosynthesis I; superpathway of guanosine nucleotides de novo biosynthesis I
Linked pathways: GDP -> guanosine ribonucleotides de novo biosynthesis
Evidence in the reference record: experimental

Summary (from the reference record of this pathway):
Once the ribonucleoside GDP is formed (see guanosine ribonucleotides de novo biosynthesis), it can be reduced to the deoxy form dGDP by the enzyme ribonucleoside diphosphate reductase. This enzyme can only accept ribonucleoside diphosphates, and are inacative with the mono- or triphosphate forms. dGDP is phosphorylated to the DNA precursor dGTP by the broad-substrate range nucleoside diphosphate kinase. This pathway is universal, and is found in archaea, bacteria, plants, fungi and animals.

Steps:
1. GDP + a reduced thioredoxin => dGDP + an oxidized thioredoxin + H2O (EC 1.17.4.1; GDPREDUCT-RXN)
   enzyme: ribonucleoside-diphosphate reductase, encoded by Prupe.2G066500, Prupe.6G159900, Prupe.8G037800, Prupe.1G149900, Prupe.3G306600
2. ATP + dGDP => ADP + dGTP (EC 2.7.4.6; DGDPKIN-RXN)
   no enzyme is linked to this step in the database

Genes (5): Prupe.2G066500, Prupe.6G159900, Prupe.8G037800, Prupe.1G149900, Prupe.3G306600
